Organism: Setaria italica
Source: PlantRegMap
Method: promoter motif matches that lie in conserved elements or pass the FunTFBS conservation filter

Targets with a functional binding site (FunTFBS) (14):
Seita.1G062700, Seita.1G072900, Seita.2G111600, Seita.2G132400, Seita.2G155700, Seita.2G196700, Seita.5G117200, Seita.6G016900, Seita.6G092400, Seita.7G197800, Seita.8G134300, Seita.9G163600, Seita.9G346100, Seita.9G394900

Targets with a motif in a conserved element (56):
Seita.1G185400, Seita.1G206900, Seita.1G276600, Seita.1G318900, Seita.1G319600, Seita.1G372300, Seita.2G246300, Seita.2G370400, Seita.3G023900, Seita.3G052700, Seita.3G105100, Seita.3G118900, Seita.3G190900, Seita.3G260600, Seita.3G271000, Seita.3G291100, Seita.3G326800, Seita.3G392400, Seita.4G152100, Seita.4G187000, Seita.4G187600, Seita.4G284300, Seita.5G089500, Seita.5G089600, Seita.5G149500,
Seita.5G200400, Seita.5G238700, Seita.5G254500, Seita.5G437300, Seita.6G050800, Seita.6G070600, Seita.6G089300, Seita.6G116500, Seita.6G133900, Seita.7G062900, Seita.7G087800, Seita.7G120800, Seita.7G141500, Seita.7G217800, Seita.7G239800, Seita.7G274000, Seita.8G221100, Seita.9G032600, Seita.9G079700, Seita.9G108400, Seita.9G225700, Seita.9G371700, Seita.9G376000, Seita.9G402000, Seita.9G445800,
Seita.9G448300, Seita.9G486200, Seita.9G533900, Seita.9G540800, Seita.J016500, Seita.J021400

Regulon: Seita.7G132600 targets
